Organism: Rhodospirillum centenum SW. Proteins placed by automatic annotation (unreviewed entries).

Sub-pathway: L-leucine from 3-methyl-2-oxobutanoate
Step 1 of 4: 2-isopropylmalate synthase (EC 2.3.3.13). Genes: leuA (RC1_1969, B6ITR2)
  3-methyl-2-oxobutanoate + acetyl-CoA + H2O = (2S)-2-isopropylmalate + CoA + H(+) [RHEA:21524]
Step 2 of 4: 3-isopropylmalate dehydratase (EC 4.2.1.33). Genes: leuC (RC1_2333, B6IPL8)
  (2R,3S)-3-isopropylmalate = (2S)-2-isopropylmalate [RHEA:32287]
Step 3 of 4: 3-isopropylmalate dehydrogenase (EC 1.1.1.85). Genes: leuB (RC1_3962, B6IYD0)
  (2R,3S)-3-isopropylmalate + NAD(+) = 4-methyl-2-oxopentanoate + CO2 + NADH [RHEA:32271]
Step 4 of 4: branched-chain-amino-acid transaminase (EC 2.6.1.42). Genes: ilvE (RC1_1891, B6INV3)
  L-leucine + 2-oxoglutarate = 4-methyl-2-oxopentanoate + L-glutamate [RHEA:18321]
  L-valine + 2-oxoglutarate = 3-methyl-2-oxobutanoate + L-glutamate [RHEA:24813]
  L-isoleucine + 2-oxoglutarate = (S)-3-methyl-2-oxopentanoate + L-glutamate [RHEA:24801]

Pathway: L-leucine biosynthesis (amino-acid biosynthesis) in Rhodospirillum centenum SW.
